# Cronobacter sakazakii Cs-YZU01

Carbohydrate-active enzymes of this genome, by CAZy family (locus or protein name [GenBank protein]).
Taxonomy ID: 28141
Lineage: cellular organisms; Bacteria; Pseudomonadati; Pseudomonadota; Gammaproteobacteria; Enterobacterales; Enterobacteriaceae; Cronobacter
Glycoside Hydrolases (GH) in 69 proteins; GlycosylTransferases (GT) in 46 proteins; Polysaccharide Lyases (PL) in 1 proteins; Carbohydrate Esterases (CE) in 3 proteins; Carbohydrate-Binding Modules (CBM) in 12 proteins

GH1
  ACRG00_06635 [XUW78803.1]
  ACRG00_17435 [XUW76974.1]
  ACRG00_06640 [XUW78804.1]
  ACRG00_03485 [XUW78234.1]
  ACRG00_08995 [XUW79239.1]
  ACRG00_03325 [XUW78205.1]
GH2
  ACRG00_09910 [XUW79550.1]
  ACRG00_15405 [XUW76603.1]
GH3
  ACRG00_07930 (NagZ) [XUW79044.1]
  ACRG00_06490 (BglX) [XUW78778.1]
  ACRG00_08535 [XUW79158.1]
GH4
  ACRG00_08495 [XUW79150.1]
  ACRG00_04945 [XUW79505.1]
  ACRG00_00105 [XUW77633.1]
GH8
  ACRG00_19730 (BcsZ) [XUW77405.1]
GH13
  ACRG00_13975 [XUW76330.1]
  ACRG00_19975 [XUW77449.1]
  ACRG00_13970 [XUW76329.1]
  ACRG00_21060 (TreY) [XUW79751.1]
  ACRG00_09640 [XUW79364.1]
  ACRG00_02595 (TreC) [XUW78066.1]
GH15
  ACRG00_15305 [XUW76583.1]
GH18+CBM5
  ACRG00_17015 [XUW76897.1]
GH19+CBM73
  ACRG00_16220 [XUW76749.1]
GH20
  ACRG00_13720 [XUW76286.1]
GH23
  ACRG00_17155 (SltY) [XUW76922.1]
  ACRG00_11660 (EmtA) [XUW75908.1]
  ACRG00_04795 (MltF) [XUW78461.1]
  ACRG00_02830 (MltC) [XUW79485.1]
GH23+CBM50+CBM50
  ACRG00_16090 (MltD) [XUW76728.1]
GH24
  ACRG00_17710 [XUW77024.1]
  ACRG00_03985 [XUW78326.1]
  ACRG00_15765 [XUW76670.1]
  ACRG00_10390 (fragment) [XUW75686.1]
GH31
  ACRG00_20490 [XUW77544.1]
  ACRG00_06795 [XUW78834.1]
  ACRG00_19985 (YicI) [XUW77451.1]
GH32
  ACRG00_18055 [XUW77092.1]
GH36
  ACRG00_00645 [XUW77732.1]
GH37
  ACRG00_09915 [XUW79416.1]
  ACRG00_11640 (TreA) [XUW75904.1]
GH38
  ACRG00_13515 (MngB) [XUW76250.1]
  ACRG00_16950 [XUW76884.1]
GH42
  ACRG00_17490 [XUW76984.1]
GH43
  ACRG00_16585 [XUW79613.1]
GH51
  ACRG00_09355 [XUW79310.1]
GH53
  ACRG00_17495 [XUW76985.1]
GH65
  ACRG00_10645 [XUW75733.1]
GH73
  ACRG00_07790 (FlgJ) [XUW79016.1]
  ACRG00_08895 (fragment) [XUW79545.1]
  ACRG00_08890 (fragment) [XUW79223.1]
GH77
  ACRG00_19315 (MalQ) [XUW77322.1]
GH102
  ACRG00_03620 (MltA) [XUW78258.1]
GH103
  ACRG00_04215 (MltB) [XUW78370.1]
GH104
  ACRG00_08860 (fragment) [XUW79218.1]
  ACRG00_08865 (fragment) [XUW79219.1]
GH105
  ACRG00_12200 [XUW76012.1]
GH108
  ACRG00_10875 [XUW75773.1]
  ACRG00_17025 [XUW76899.1]
GH127
  ACRG00_00570 [XUW77718.1]
GH186
  ACRG00_10310 [XUW75670.1]
  ACRG00_07640 (MdoG) [XUW79532.1]
GHnc
  ACRG00_19970 [XUW77448.1]
  ACRG00_00120 [XUW77636.1]
GT1
  ACRG00_02915 [XUW78127.1]
GT2
  ACRG00_09880 [XUW79410.1]
  ACRG00_19740 (BcsA) [XUW77407.1]
  ACRG00_09460 [XUW79329.1]
  ACRG00_12965 [XUW76147.1]
  ACRG00_13090 (WcaE) [XUW76172.1]
  ACRG00_09435 [XUW79326.1]
  ACRG00_20300 [XUW77508.1]
  ACRG00_20230 [XUW77494.1]
  ACRG00_13110 (WcaA) [XUW76175.1]
  ACRG00_20115 [XUW77474.1]
  ACRG00_12955 [XUW76145.1]
  ACRG00_20280 [XUW77504.1]
  ACRG00_07645 (MdoH) [XUW78988.1]
  ACRG00_17190 [XUW76929.1]
GT4
  ACRG00_13100 (WcaC) [XUW76174.1]
  ACRG00_20270 [XUW77502.1]
  ACRG00_13065 (WcaI) [XUW76167.1]
  ACRG00_13035 (WcaL) [XUW76161.1]
  ACRG00_20265 [XUW77501.1]
  ACRG00_12960 [XUW76146.1]
GT5
  ACRG00_19365 (GlgA) [XUW77332.1]
GT9
  ACRG00_20255 (RfaC) [XUW77499.1]
  ACRG00_20260 (RfaQ) [XUW77500.1]
  ACRG00_20250 (RfaF) [XUW77498.1]
GT19
  ACRG00_16240 (LpxB) [XUW76753.1]
GT20
  ACRG00_12310 (OtsA) [XUW76033.1]
GT26
  ACRG00_01070 (WecG) [XUW77804.1]
GT28
  ACRG00_16685 (MurG) [XUW76834.1]
GT30
  ACRG00_20295 (WaaA) [XUW77507.1]
GT35
  ACRG00_19360 (GlgP) [XUW77331.1]
  ACRG00_19320 (MalP) [XUW77323.1]
GT41
  ACRG00_12520 [XUW76069.1]
GT51
  ACRG00_16390 (MrcB) [XUW76782.1]
  ACRG00_18405 (MtgA) [XUW77157.1]
  ACRG00_04960 (PbpC) [XUW78493.1]
  ACRG00_19215 (MrcA) [XUW77302.1]
GT56
  ACRG00_01060 [XUW77802.1]
GT60
  ACRG00_14205 [XUW76373.1]
GT107+GT107
  ACRG00_17175 [XUW76926.1]
GT112
  ACRG00_08615 [XUW79172.1]
GT119
  ACRG00_13895 (MrdB) [XUW76314.1]
  ACRG00_16690 (FtsW) [XUW76835.1]
GT120
  ACRG00_01065 (WzyE) [XUW77803.1]
GT132
  ACRG00_12970 [XUW76148.1]
GTnc
  ACRG00_15655 [XUW76649.1]
PL22
  ACRG00_03420 [XUW78221.1]
CE8
  ACRG00_13340 [XUW76221.1]
CE9
  ACRG00_13750 (NagA) [XUW76292.1]
CE11
  ACRG00_16655 (LpxC) [XUW76828.1]
CBM34+GH13
  ACRG00_15000 (MalZ) [XUW76523.1]
CBM48+GH13
  ACRG00_21065 (TreZ) [XUW79752.1]
  ACRG00_21055 (GlgX) [XUW79750.1]
  ACRG00_19375 (GlgX) [XUW77334.1]
CBM50
  ACRG00_12150 (LysM) [XUW76002.1]
  ACRG00_04135 (NlpD) [XUW78355.1]
  ACRG00_12075 (MepM) [XUW75988.1]
  ACRG00_03390 (ActS) [XUW78216.1]
CBMnc+GH13
  ACRG00_19380 (GlgB) [XUW77335.1]